methylsalicylate biosynthesis

Organism: Miscanthus sinensis
Source: MsinensisCyc enzyme list, placed on PMN pathways by enzyme name (computationally predicted pathway/genome database)

Steps:
1. S-adenosyl-L-methionine + salicylate => methylsalicylate + S-adenosyl-L-homocysteine (EC 2.1.1.274; RXN-6723)
   enzyme: salicylate 1-O-methyltransferase, encoded by Misin06G250500, Misin05G242000, Misin15G130100, Misin19G087400, Misin01G177400, Misin13G194200, Misin18G090700

Genes (7): Misin06G250500, Misin05G242000, Misin15G130100, Misin19G087400, Misin01G177400, Misin13G194200, Misin18G090700

Identifier: PWY18C3-22
Pathway class: Salicylate Biosynthesis
Linked pathways: methylsalicylate -> methylsalicylate degradation -> phenylpropanoid volatiles glycoconjugation (tomato); salicylate -> salicylate biosynthesis II
Expected taxonomic range: Magnoliopsida
Expected taxonomic range: Magnoliopsida
References: PMID 9881368, 24692651, 23955880, 26197563, 16222805, 11960742, 20462477, 23383981, 12921438, 8880210, 17810266, 15283665, 17904410, 17916738, 17916698, 19131332, 21311035, 20070566, 20059742

Summary (from the reference record of this pathway):
The organic volatile methylsalicylate is one of the more than 400 identified volatile organic compounds (VOCs) in plants detected so far [PMID 9881368] which play important roles in defining taste and aroma in fruits such as tomato [PMID 24692651]. But VOCs also represent compounds involved in plant defense through luring predators to plants preyed on by pests [PMID 23955880, 26197563, 16222805] and reproductive biology by attracting pollinators [PMID 11960742, 20462477, 23383981, 12921438]. Although hundreds of VOCs have been found in tomato, methylsalicylate belongs to the few aroma and flavor forming volatile compounds which are above the range of olfactory threshold perceivable by humans. Methylsalicylate is the principal compound (98%) found in essential oil of the perennial plant wintergreen (Gaultheria procumbens) and has been frequently used as food and medicinal additive claimed to have contributed to a drop in cardiovascular mortality in the United States. On the other side, methylsalicylate has also been under investigation because of potential poisoning effects on humans [PMID 8880210]. The catalyzing enzyme, i.e. salicylate 1-O-methyltransferase has been first characterized from Clarkia breweri which is also a member of a new methyltransferase family referred to as SABATH. Salicylate is known as an hormone that is involved in systemic disease resistant in plants, also referred to as systemic acquired resistance (SAR) [PMID 17810266, 15283665, 17904410] but growing evidence points to methylsalicylate as the transmitted signal [PMID 17916738, 17916698, 19131332, 21311035]. However, in order to initiate SAR methylsalicylate must be converted back to salicylate at the target location because in many cases O-methylester of plant hormones have been shown to be ineffective (see methylsalicylate degradation). In tomato, a cDNA encoding a salicylate O-methyltransferase (SAMT1) has been identified, cloned and expressed in E. coli and subsequently subjected to biochemical assays to determine catalytic properties of the enzyme [PMID 20070566]. It could be demonstrated that the SAMT1 encoded protein was very specific for salicylate forming methylsalicylate, hence acting as a salicylate 1-O-methyltransferase. This finding was confirmed by in vivo experiments with sense and antisense transgenic plants either producing significantly more methylsalicylate than control plants or significantly less of the methylsalicylate product [PMID 20070566]. In addition, silencing SAMT1 resulted in a higher infection rate by spider mites (Tetranychus urticae) in tomato because this plant pest became virtually undetectable for their predators. The switching-off of SAMT1 also made tomato plants more prone towards the root fungus Fusarium oxysporum indicating that SAMT1 and its encoded enzyme is able to interfere with direct and indirect plant defense reactions [PMID 20059742].
